Pyruvate oxidation in Methanothermus fervidus DSM 2088

Genome GCF_000166095.1 (Euryarchaeota); 4 of 10 orthologous groups present.

- PorA, Pyruvate:ferredoxin oxidoreductase or related 2-oxoacid:ferredoxin oxidoreductase, alpha subunit (COG0674; EC 1.2.7.1): MFER_RS00185 (WP_013413117.1, 373 aa), MFER_RS01340 (WP_013413343.1, 378 aa), MFER_RS02100 (WP_013413496.1, 344 aa)
  2 oxidized [2Fe-2S]-[ferredoxin] + pyruvate + CoA = 2 reduced [2Fe-2S]-[ferredoxin] + acetyl-CoA + CO2 + H(+)
- PorB, Pyruvate:ferredoxin oxidoreductase or related 2-oxoacid:ferredoxin oxidoreductase, beta subunit (COG1013; EC 1.2.7.1): MFER_RS00180 (WP_013413116.1, 283 aa), MFER_RS01345 (WP_013413344.1, 286 aa), MFER_RS02105 (WP_013413497.1, 477 aa)
  2 oxidized [2Fe-2S]-[ferredoxin] + pyruvate + CoA = 2 reduced [2Fe-2S]-[ferredoxin] + acetyl-CoA + CO2 + H(+)
- PorG, Pyruvate:ferredoxin oxidoreductase or related 2-oxoacid:ferredoxin oxidoreductase, gamma subunit (COG1014; EC 1.2.7.1): MFER_RS00175 (WP_013413115.1, 185 aa), MFER_RS01330 (WP_013413341.1, 175 aa), MFER_RS02105 (WP_013413497.1, 477 aa)
  2 oxidized [2Fe-2S]-[ferredoxin] + pyruvate + CoA = 2 reduced [2Fe-2S]-[ferredoxin] + acetyl-CoA + CO2 + H(+)
- PorD, Pyruvate:ferredoxin oxidoreductase or related 2-oxoacid:ferredoxin oxidoreductase, delta subunit (COG1144; EC 1.2.7.1): MFER_RS01335 (WP_013413342.1, 80 aa), MFER_RS01645 (WP_013413405.1, 59 aa)
  2 oxidized [2Fe-2S]-[ferredoxin] + pyruvate + CoA = 2 reduced [2Fe-2S]-[ferredoxin] + acetyl-CoA + CO2 + H(+)
Not found in this genome: AcoB (COG0022), AceF (COG0508), AcoA (COG1071), PflD (COG1882), AceE (COG2609), PDC1 (COG3961)
